Solute transport > primary active transport > V-type ATPase complex > assembly factor (VMA21)
Malus domestica, MapMan bin assignment (PLAZA 5.0)

Identifier: 24.1.1.3
Parent bin: Solute transport > primary active transport > V-type ATPase complex

Genes assigned to this bin (2):
- MD05G1247100
- MD10G1227700
